Ergosterol biosynthesis in Cryptococcus deneoformans JEC21

Class: Steroid metabolism. Proteins placed by automatic annotation (unreviewed entries).

Other members. Genes: CNA08290 (Q5KMZ5)
